One subsystem of AGORA2 Paeniclostridium sordellii SSCC33587, a genome-scale metabolic model of Paeniclostridium sordellii SSCC33587, version 2.01: 12 reactions and 14 genes.
Reactions are grouped by the subsystem they have in other AGORA2 strains.

- S-Adenosyl-L-homocysteine + H2O ⇌ Adenosine + L-homocysteine in the cytoplasm. Adenosylhomocysteinase (EC 3.3.1.1), encoded by Paeniclostridium_sordellii_SSCC33587__.RAST.CDS.364. MetaNetX MNXR578.
- 5-Methyltetrahydrofolate + L-homocysteine ⇌ H+ + L-methionine + 5,6,7,8-Tetrahydrofolate in the cytoplasm. 5-MethyltetrahydrofolateL-homocysteine S-methyltransferase (EC 2.1.1.13), encoded by Paeniclostridium_sordellii_SSCC33587__.RAST.CDS.1386. MetaNetX MNXR3495.
- ATP + H2O + L-methionine → S-Adenosyl-L-methionine + phosphate + Diphosphate in the cytoplasm. Methionine Adenosyltransferase (EC 2.5.1.6), encoded by Paeniclostridium_sordellii_SSCC33587__.RAST.CDS.440 or Paeniclostridium_sordellii_SSCC33587__.RAST.CDS.3032. Rhea 21083; KEGG R00177; MetaNetX MNXR101407.
- H2O + L-methionine → 2-Oxobutanoate + Methanethiol + Ammonium in the cytoplasm. methionine g lyase (EC 4.4.1.11), no gene assigned. MetaNetX MNXR83302.
- L-Methionine Sulfoxide + Reduced thioredoxin ⇌ H2O + L-methionine + Oxidized thioredoxin in the cytoplasm. L-methionine-S-oxide reductase, reversible (EC 1.8.4.13, 1.8.4.14), encoded by Paeniclostridium_sordellii_SSCC33587__.RAST.CDS.3115. MetaNetX MNXR83306.
- O-Acetyl-L-serine + Reduced thioredoxin + thiosulfate(2-) ⇌ Acetate + L-cysteine + H+ + Sulfite + Oxidized thioredoxin in the cytoplasm. cysteine synthase (Thiosulfate) (EC 2.5.1.47), encoded by Paeniclostridium_sordellii_SSCC33587__.RAST.CDS.1196. MetaNetX MNXR82091.
- L-cysteine + H2O → Hydrogen sulfide + Ammonium + Pyruvate in the cytoplasm. Cysteine Desulfhydrase (EC 4.4.1.1), encoded by Paeniclostridium_sordellii_SSCC33587__.RAST.CDS.1738. MetaNetX MNXR82085.
- O-Acetyl-L-serine + Hydrogen sulfide → Acetate + L-cysteine + H+ in the cytoplasm. cysteine synthase (EC 2.5.1.47), encoded by Paeniclostridium_sordellii_SSCC33587__.RAST.CDS.1196. MetaNetX MNXR30965.
- S-Adenosyl-L-homocysteine + H2O ⇌ Adenine + S-Ribosyl-L-homocysteine in the cytoplasm. S-adenosylhomocysteine nucleosidase reversible (EC 3.2.2.9), encoded by (Paeniclostridium_sordellii_SSCC33587__.RAST.CDS.2097 or Paeniclostridium_sordellii_SSCC33587__.RAST.CDS.490 or Paeniclostridium_sordellii_SSCC33587__.RAST.CDS.644 or Paeniclostridium_sordellii_SSCC33587__.RAST.CDS.746) and (Paeniclostridium_sordellii_SSCC33587__.RAST.CDS.746 or Paeniclostridium_sordellii_SSCC33587__.RAST.CDS.644 or Paeniclostridium_sordellii_SSCC33587__.RAST.CDS.490 or Paeniclostridium_sordellii_SSCC33587__.RAST.CDS.2097). MetaNetX MNXR579.
- L-cystathionine + H2O → L-homocysteine + Ammonium + Pyruvate in the cytoplasm. cystathionine b-lyase (EC 4.4.1.8), encoded by Paeniclostridium_sordellii_SSCC33587__.RAST.CDS.1738. MetaNetX MNXR93712.
- Acetyl-CoA + L-serine → O-Acetyl-L-serine + CoA in the cytoplasm. Serine acetyltransferase (EC 2.3.1.30), encoded by Paeniclostridium_sordellii_SSCC33587__.RAST.CDS.1197. MetaNetX MNXR4808.
- L-serine → Ammonium + Pyruvate in the cytoplasm. L-Serine Ammonia-Lyase Ec:4.3.1.17, encoded by Paeniclostridium_sordellii_SSCC33587__.RAST.CDS.181 and Paeniclostridium_sordellii_SSCC33587__.RAST.CDS.180. MetaNetX MNXR84190.

Genes: Paeniclostridium_sordellii_SSCC33587__.RAST.CDS.364, Paeniclostridium_sordellii_SSCC33587__.RAST.CDS.2097, Paeniclostridium_sordellii_SSCC33587__.RAST.CDS.490, Paeniclostridium_sordellii_SSCC33587__.RAST.CDS.644, Paeniclostridium_sordellii_SSCC33587__.RAST.CDS.746, Paeniclostridium_sordellii_SSCC33587__.RAST.CDS.1738, Paeniclostridium_sordellii_SSCC33587__.RAST.CDS.1196, Paeniclostridium_sordellii_SSCC33587__.RAST.CDS.440, Paeniclostridium_sordellii_SSCC33587__.RAST.CDS.3032, Paeniclostridium_sordellii_SSCC33587__.RAST.CDS.3115, Paeniclostridium_sordellii_SSCC33587__.RAST.CDS.1386, Paeniclostridium_sordellii_SSCC33587__.RAST.CDS.1197, Paeniclostridium_sordellii_SSCC33587__.RAST.CDS.181, Paeniclostridium_sordellii_SSCC33587__.RAST.CDS.180

Subsystem: Methionine and cysteine metabolism